Carbohydrate-active enzymes of one genome, by CAZy family (locus or protein name [GenBank protein]).
Glycoside Hydrolases (GH) in 15 proteins; GlycosylTransferases (GT) in 49 proteins; Carbohydrate Esterases (CE) in 1 proteins; Carbohydrate-Binding Modules (CBM) in 6 proteins

GH3 (1): Lepto782_08540 [QOI42307.1]
GH5 (1): Lepto782_21560 [QOI44800.1]
GH13 (1): Lepto782_13670 [QOI43206.1]
GH18 (2): Lepto782_10145 [QOI42586.1]; Lepto782_18190 [QOI43979.1]
GH23 (2): Lepto782_17045 [QOI43787.1]; Lepto782_21855 [QOI44855.1]
GH25 (1): Lepto782_14735 [QOI43394.1]
GH31 (1): Lepto782_14205 [QOI43295.1]
GH36 (1): Lepto782_14095 [QOI43274.1]
GH42 (1): Lepto782_00160 [QOI40876.1]
GH102 (1): Lepto782_18955 [QOI44111.1]
GH171 (2): Lepto782_11005 [QOI42743.1]; Lepto782_18130 [QOI43970.1]
GHnc (1): Lepto782_20280 [QOI44336.1]
GT2 (17): Lepto782_14980 [QOI43434.1]; Lepto782_14330 [QOI43317.1]; Lepto782_12775 [QOI43045.1]; Lepto782_07955 [QOI42200.1]; Lepto782_17795 [QOI43913.1]; Lepto782_12740 [QOI43038.1]; Lepto782_12725 [QOI43035.1]; Lepto782_02435 [QOI41265.1]; Lepto782_11170 [QOI42766.1]; Lepto782_12885 [QOI43066.1]; Lepto782_11250 [QOI42781.1]; Lepto782_12770 [QOI43044.1]; Lepto782_10705 [QOI42689.1]; Lepto782_17715 [QOI43901.1]; Lepto782_13090 [QOI43105.1]; Lepto782_12765 [QOI43043.1]; Lepto782_12735 [QOI43037.1]
GT4 (11): Lepto782_01080 [QOI41041.1]; Lepto782_01070 [QOI41039.1]; Lepto782_03275 [QOI41399.1]; Lepto782_12820 [QOI43054.1]; Lepto782_09680 [QOI42506.1]; Lepto782_10315 [QOI42616.1]; Lepto782_01075 [QOI41040.1]; Lepto782_21380 [QOI44768.1]; Lepto782_03085 [QOI41369.1]; Lepto782_20170 [QOI44315.1]; Lepto782_12845 [QOI43059.1]
GT9 (2): Lepto782_08030 [QOI42215.1]; Lepto782_10310 [QOI42615.1]
GT19 (1): Lepto782_05835 (LpxB) [QOI41831.1]
GT26 (1): Lepto782_11190 [QOI42770.1]
GT28 (1): Lepto782_10900 [QOI42725.1]
GT30 (1): Lepto782_13625 [QOI43197.1]
GT51 (6): Lepto782_19105 [QOI44135.1]; Lepto782_05615 [QOI41794.1]; Lepto782_02805 [QOI41323.1]; Lepto782_04735 [QOI41652.1]; Lepto782_10245 (PbpC) [QOI44510.1]; Lepto782_06400 [QOI41932.1]
GT89 (2): Lepto782_20850 [QOI44671.1]; Lepto782_11230 [QOI42778.1]
GT119 (2): Lepto782_07775 (RodA) [QOI42169.1]; Lepto782_10905 [QOI42726.1]
GT121 (2): Lepto782_10320 [QOI42617.1]; Lepto782_10710 [QOI42690.1]
GTnc (3): Lepto782_12800 [QOI43050.1]; Lepto782_21375 [QOI44767.1]; Lepto782_12790 [QOI43048.1]
CE11 (1): Lepto782_09710 [QOI42512.1]
CBM50 (4): Lepto782_01430 [QOI41098.1]; Lepto782_15110 [QOI43456.1]; Lepto782_09385 [QOI44496.1]; Lepto782_19975 [QOI44278.1]
CBM50+CBM50 (1): Lepto782_05605 [QOI41792.1]
CBMnc (1): Lepto782_11580 [QOI44522.1]

This is Leptospira interrogans serovar Canicola 782.